L-cysteine biosynthesis in Anopheles epiroticus

Class: Amino-acid biosynthesis. Proteins placed by automatic annotation (unreviewed entries).

Sub-pathway: L-cysteine from L-homocysteine and L-serine
Step 1 of 2: cystathionine beta-synthase (EC 4.2.1.22). Genes: AEPI006570 (A0A182PI09)
  L-homocysteine + L-serine = L,L-cystathionine + H2O [RHEA:10112]

Not placed at a step:
Other members. Genes: AEPI000090 (A0A182NZK9)
